Organism: Cryobacterium lyxosi. Proteins placed by automatic annotation (unreviewed entries).

Sub-pathway: glycine from L-serine
Step 1 of 1: glycine hydroxymethyltransferase (EC 2.1.2.1). Genes: glyA (E3T27_14045, A0A4R8ZA49), glyA (E3T27_11430, A0A4R8ZFW9)
  (6R)-5,10-methylene-5,6,7,8-tetrahydrofolate + glycine + H2O = (6S)-5,6,7,8-tetrahydrofolate + L-serine [RHEA:15481]

Pathway: glycine biosynthesis (amino-acid biosynthesis) in Cryobacterium lyxosi.
